Carbon fixation in photosynthetic organisms - Thiomicrolovo subterrani
KEGG pathway tsub00710
Organism: Thiomicrolovo subterrani (Prokaryotes > Bacteria > Campylobacterota > Thiomicrolovo)
Genes are placed on KEGG's reference pathway by orthology. The organism may not use every step.
Only part of this genome's gene assignments is listed here.
Class: Metabolism > Energy metabolism

Reactions:
* 3-Phospho-D-glyceroyl phosphate => D-Glyceraldehyde 3-phosphate. D-Glyceraldehyde 3-phosphate + Orthophosphate + NAD+ <=> 3-Phospho-D-glyceroyl phosphate + NADH + H+ (R01061, EC 1.2.1.12). Catalysed by glyceraldehyde 3-phosphate dehydrogenase (phosphorylating): gap (WCX49_10565).
* D-Glyceraldehyde 3-phosphate + Glycerone phosphate => D-Fructose 1,6-bisphosphate. D-Fructose 1,6-bisphosphate <=> Glycerone phosphate + D-Glyceraldehyde 3-phosphate (R01068, EC 4.1.2.13). Catalysed by fructose-bisphosphate aldolase, class II: fbaA (WCX49_07460).
* D-Fructose 6-phosphate + D-Glyceraldehyde 3-phosphate <=> D-Erythrose 4-phosphate + D-Xylulose 5-phosphate (R01067, EC 2.2.1.1). Catalysed by transketolase: tkt (WCX49_12165).
* D-Erythrose 4-phosphate + Glycerone phosphate => Sedoheptulose 1,7-bisphosphate. Sedoheptulose 1,7-bisphosphate <=> Glycerone phosphate + D-Erythrose 4-phosphate (R01829, EC 4.1.2.13). Catalysed by fructose-bisphosphate aldolase, class II: fbaA.
* Sedoheptulose 7-phosphate + D-Glyceraldehyde 3-phosphate <=> D-Ribose 5-phosphate + D-Xylulose 5-phosphate (R01641, EC 2.2.1.1). Catalysed by transketolase: tkt.
* D-Ribose 5-phosphate <=> D-Ribulose 5-phosphate (R01056, EC 5.3.1.6). Catalysed by ribose 5-phosphate isomerase B: rpiB (WCX49_06255).
* D-Xylulose 5-phosphate => D-Ribulose 5-phosphate. D-Ribulose 5-phosphate <=> D-Xylulose 5-phosphate (R01529, EC 5.1.3.1). Catalysed by ribulose-phosphate 3-epimerase: rpe (WCX49_02305).
* Oxaloacetate => (S)-Malate. (S)-Malate + NAD+ <=> Oxaloacetate + NADH + H+ (R00342, EC 1.1.1.37). Catalysed by malate dehydrogenase: mdh (WCX49_06790).
* Oxaloacetate => Phosphoenolpyruvate. ATP + Oxaloacetate <=> ADP + Phosphoenolpyruvate + CO2 (R00341, EC 4.1.1.49). Catalysed by phosphoenolpyruvate carboxykinase (ATP): pckA (WCX49_03045).
